DNA replication in Thermococcus cleftensis

Class: Genetic information processing. Proteins placed by automatic annotation (unreviewed entries).

Member: ribonucleoside-diphosphate reductase (EC 1.17.4.1). Genes: CL1_0862 (I3ZTN3)
  a 2'-deoxyribonucleoside 5'-diphosphate + [thioredoxin]-disulfide + H2O = a ribonucleoside 5'-diphosphate + [thioredoxin]-dithiol [RHEA:23252]
